Coenzyme metabolism > coenzyme A biosynthesis > dephospho-coenzyme A kinase
Allium sativum, MapMan bin assignment (PLAZA 5.0)

Identifier: 7.4.6
Parent bin: Coenzyme metabolism > coenzyme A biosynthesis

Genes assigned to this bin (4):
- Asa2G03832
- Asa7G04884
- Asa7G06045
- Asa7G06047
